Protein biosynthesis > ribosome biogenesis > rRNA biosynthesis > post-transcriptional rRNA modification > methylation > C/D small nucleolar ribonucleoprotein (snoRNP) rRNA methylation complex > component Snu13
Populus trichocarpa, MapMan bin assignment (PLAZA 5.0)

Identifier: 17.1.1.2.1.5.4
Parent bin: Protein biosynthesis > ribosome biogenesis > rRNA biosynthesis > post-transcriptional rRNA modification > methylation > C/D small nucleolar ribonucleoprotein (snoRNP) rRNA methylation complex

Genes assigned to this bin (2):
- LOC18104497 (uncharacterized LOC18104497)
- LOC7467445 (uncharacterized LOC7467445)
